Dioxin degradation in Oceanimonas sp. (strain GK1)
Subsystem of Path2Models BMID000000141994, a genome-scale metabolic model of Oceanimonas sp. (strain GK1). It holds 5 reactions and 11 genes.
The model assigns no subsystems; reactions are grouped by the KEGG pathway of their KEGG reaction, so a group may be only a fragment of its pathway. Arrows are two-way because the pipeline did not curate directions.

reaction | equation | compartment | EC | gene rule | PMID
MNXR7212_i: salicylate,NADH:oxygen oxidoreductase (1-hydroxylating, decarboxylating) | 2 H(+) + NADH(2-) + salicylate + dioxygen <-> CO(2) + catechol + H2O + NAD(+) | intracellular | 1.14.13.1 | GU3_03005 or MetaCyc_GI6E_622_MONOMER | -
MNXR353_i: acetaldehyde:NAD+ oxidoreductase (CoA-acetylating) | H(+) + NADH(2-) + acetyl-CoA(4-) <-> CoA + acetaldehyde + NAD(+) | intracellular | 1.2.1.10 | MetaCyc_GI6E_40_MONOMER or MetaCyc_GI6E_535_MONOMER or MetaCyc_GI6E_1429_MONOMER or MetaCyc_GI6E_1830_MONOMER or MetaCyc_GI6E_3146_MONOMER or MetaCyc_GI6E_3275_MONOMER | -
MNXR2997_i: 4-hydroxy-2-oxopentanoate pyruvate-lyase (acetaldehyde-forming) | pyruvate + acetaldehyde <-> 4-hydroxy-2-oxopentanoate | intracellular | 4.1.3.39 | MetaCyc_GI6E_3314_MONOMER | -
MNXR3976_i: R02601 | H2O + 2-Hydroxy-2,4-pentadienoate <-> 4-hydroxy-2-oxopentanoate | intracellular | 4.2.1.-, 4.2.1.80 | MetaCyc_GI6E_1752_MONOMER | -
MNXR59574_i: R03966 | (3E)-2-oxohex-3-enedioate <-> (3E)-2-oxohex-3-enedioate | intracellular | 5.3.2.-, 5.3.2.6 | GU3_00820 | -